Phosphatidylserine biosynthesis in Myotis brandtii

Class: Phospholipid metabolism. Proteins placed by automatic annotation (unreviewed entries).

Member: L-serine-phosphatidylethanolamine phosphatidyltransferase (EC 2.7.8.29). Genes: D623_10035371 (S7PCD4), D623_10032120 (S7PXU0)
  a 1,2-diacyl-sn-glycero-3-phosphoethanolamine + L-serine = a 1,2-diacyl-sn-glycero-3-phospho-L-serine + ethanolamine [RHEA:27606]
  a 1,2-diacyl-sn-glycero-3-phosphocholine + L-serine = a 1,2-diacyl-sn-glycero-3-phospho-L-serine + choline [RHEA:45088]
